EMBL GEMs Thermodesulfobacterium commune DSM 2178: Alanine and Aspartate Metabolism
Organism: Thermodesulfobacterium commune DSM 2178
6 reactions and 8 genes.
The model file names no subsystems; reactions are grouped by the subsystem or pathway that their identifiers have in BiGG, VMH, KEGG or MetaCyc, so a group may be only a fragment of its pathway.

reaction | equation | compartment | EC | gene rule | PMID
ALAR: Alanine racemase | L-Alanine <-> D-Alanine | cytosol | 5.1.1.1 | WP_081856441.1 | -
ALATA_L: L-alanine transaminase | 2-Oxoglutarate + L-Alanine <-> L-Glutamate + Pyruvate | cytosol | 2.6.1.2 | WP_038063585.1 | -
ASPTA: Aspartate transaminase | 2-Oxoglutarate + L-Aspartate <-> L-Glutamate + Oxaloacetate | cytosol | 2.6.1.1 | WP_038060041.1 or WP_038060982.1 or WP_038062169.1 or WP_038063585.1 | -
ASPTA6: E L-alanine-alpha-keto acid aminotransferase | L-Alanine + Oxaloacetate <-> L-Aspartate + Pyruvate | cytosol | 2.6.1.12 | WP_038060639.1 | -
ASPO1: L-aspartate oxidase | L-Aspartate + H2O + O2 -> Hydrogen peroxide + Ammonium + Oxaloacetate | cytosol | 1.4.3.2 | WP_038063188.1 | -
ASPT: L-aspartase | L-Aspartate -> Fumarate + Ammonium | cytosol | 4.3.1.1 | WP_038061293.1 | -